One subsystem of AGORA2 Prevotellaceae bacterium Marseille P2826, a genome-scale metabolic model of Prevotellaceae bacterium Marseille P2826, version 2.01: 18 reactions and 6 genes.
Reactions are grouped by the subsystem they have in other AGORA2 strains.

1. Chorismate pyruvate lyase, EC 4.1.3.40
   chorismate -> 4-hydroxybenzoate + Pyruvate  (cytoplasm)

2. Hydroxybenzoate octaprenyltransferase, EC 2.5.1.39
   4-hydroxybenzoate + all-trans-Octaprenyl diphosphate -> 3-Octaprenyl-4-hydroxybenzoate + Diphosphate  (cytoplasm)

3. Octaprenyl-hydroxybenzoate decarboxylase, EC 4.1.1.-
   3-Octaprenyl-4-hydroxybenzoate + H+ -> 2-Octaprenylphenol + CO2  (cytoplasm)

4. 2-Octaprenylphenol hydroxylase (anaerobic)
   2-Octaprenylphenol + 2 ATP + 3 H2O + NAD+ -> 2-Octaprenyl-6-hydroxyphenol + 2 ADP + 3 H+ + NADH + 2 phosphate  (cytoplasm)

5. 2-octaprenyl-6-hydroxyphenol methylase, EC 2.1.1.222, 2.1.1.64
   2-Octaprenyl-6-hydroxyphenol + S-Adenosyl-L-methionine -> 2-Octaprenyl-6-methoxyphenol + S-Adenosyl-L-homocysteine + H+  (cytoplasm)

6. 2-octaprenyl-6-methoxyphenol hydroxylase (anaerobic), EC 1.14.13.-
   2-Octaprenyl-6-methoxyphenol + 2 ATP + 3 H2O + NAD+ -> 2-Octaprenyl-6-methoxy-1,4-benzoquinol + 2 ADP + 3 H+ + NADH + 2 phosphate  (cytoplasm)

7. 2-Octaprenyl-6-methoxy-benzoquinol methylase, EC 2.1.1.201
   2-Octaprenyl-6-methoxy-1,4-benzoquinol + S-Adenosyl-L-methionine -> 2-Octaprenyl-3-methyl-6-methoxy- 1,4-benzoquinol + S-Adenosyl-L-homocysteine + H+  (cytoplasm)

8. 2-Octaprenyl-3-methyl-6-methoxy-1,4-benzoquinol hydroxylase (anaerobic), EC 1.14.13.-
   2-Octaprenyl-3-methyl-6-methoxy- 1,4-benzoquinol + 2 ATP + 3 H2O + NAD+ -> 2-Octaprenyl-3-methyl-5-hydroxy-6-methoxy-1,4-benzoquinol + 2 ADP + 3 H+ + NADH + 2 phosphate  (cytoplasm)

9. 3-Dimethylubiquinonol 3-methyltransferase, EC 2.1.1.64
   2-Octaprenyl-3-methyl-5-hydroxy-6-methoxy-1,4-benzoquinol + S-Adenosyl-L-methionine -> S-Adenosyl-L-homocysteine + H+ + Ubiquinol-8  (cytoplasm)

10. isochorismate synthase, EC 5.4.99.6
   chorismate <-> Isochorismate  (cytoplasm)
   Genes: BQ2633_RS00735 or BQ2633_RS00735

11. 2-succinyl-5-enolpyruvyl-6-hydroxy-3-cyclohexene-1-carboxylic-acid synthase, EC 2.2.1.9
   2-Oxoglutarate + H+ + Isochorismate -> 2-Succinyl-5-enolpyruvyl-6-hydroxy-3-cyclohexene-1-carboxylate + CO2  (cytoplasm)
   Genes: BQ2633_RS00730

12. 2-succinyl-6-hydroxy-2,4-cyclohexadiene-1-carboxylate synthase, EC 4.2.99.20
   2-Succinyl-5-enolpyruvyl-6-hydroxy-3-cyclohexene-1-carboxylate -> 2-Succinyl-6-hydroxy-2,4-cyclohexadiene-1-carboxylate + Pyruvate  (cytoplasm)

13. O-succinylbenzoate-CoA synthase, EC 4.2.1.-
   2-Succinyl-6-hydroxy-2,4-cyclohexadiene-1-carboxylate -> H2O + o-Succinylbenzoate  (cytoplasm)
   Genes: BQ2633_RS00720

14. o-succinylbenzoate-CoA ligase, EC 6.2.1.26
   ATP + CoA + o-Succinylbenzoate -> AMP + Diphosphate + O-Succinylbenzoyl-CoA  (cytoplasm)

15. 1,4-dihydroxy-2-naphthoyl-CoA synthase
   H+ + O-Succinylbenzoyl-CoA -> 1,4-Dihydroxy-2-naphthoyl-CoA + H2O  (cytoplasm)
   Genes: BQ2633_RS00725

16. naphthoate synthase, EC 4.1.3.36
   O-Succinylbenzoyl-CoA -> CoA + 1,4-Dihydroxy-2-naphthoate  (cytoplasm)
   Genes: BQ2633_RS00725

17. 1,4-dihydroxy-2-naphthoate octaprenyltransferase, EC 2.5.1.74
   1,4-Dihydroxy-2-naphthoate + H+ + all-trans-Octaprenyl diphosphate -> 2-Demethylmenaquinol 8 + CO2 + Diphosphate  (cytoplasm)
   Genes: BQ2633_RS04815

18. S-adenosylmethione:2-demthylmenaquinole methyltransferase (menaquinone 8), EC 2.1.1.163
   2-Demethylmenaquinol 8 + S-Adenosyl-L-methionine -> S-Adenosyl-L-homocysteine + H+ + Menaquinol 8  (cytoplasm)
   Genes: BQ2633_RS03095

Subsystem: Ubiquinone and other terpenoid-quinone biosynthesis